Pathway: Sphingolipid metabolism - Actinacidiphila glaucinigra
KEGG pathway agla00600
Organism: Actinacidiphila glaucinigra (Prokaryotes > Bacteria > Actinomycetota > Actinacidiphila)
The steps and any description are KEGG's general ones. This genome's genes are matched to them by orthology.
Class: Metabolism > Lipid metabolism

[Reactions]
  Sphingosine 1-phosphate => Ethanolamine phosphate. Sphingosine 1-phosphate <=> Ethanolamine phosphate + Hexadecenal (R06516, EC 4.1.2.27). Catalysed by sphinganine-1-phosphate aldolase: OIE69_31010.
  Sphinganine 1-phosphate => Ethanolamine phosphate. Sphinganine 1-phosphate <=> Ethanolamine phosphate + Hexadecanal (R02464, EC 4.1.2.27). Catalysed by sphinganine-1-phosphate aldolase: OIE69_31010.
  Digalactosylceramide => Galactosylceramide. Digalactosylceramide + H2O <=> Galactosylceramide + D-Galactose (R04019, EC 3.2.1.22). Catalysed by alpha-galactosidase: OIE69_05830, OIE69_05930, OIE69_11085, OIE69_40610.
  Glucosylceramide => N-Acylsphingosine. Glucosylceramide + H2O <=> D-Glucose + N-Acylsphingosine (R01498, EC 3.2.1.45). Catalysed by glucosylceramidase: OIE69_11170.
  Lactosylceramide => Glucosylceramide. Lactosylceramide + H2O <=> Glucosylceramide + D-Galactose (R03355, EC 3.2.1.23). Catalysed by beta-galactosidase: OIE69_03965, OIE69_33845.
  Gangliotriaosylceramide-II3 sulfate => Lactosylceramide sulfate. Gangliotriaosylceramide-II3 sulfate + H2O <=> Lactosylceramide sulfate + N-Acetyl-D-galactosamine (R12963, EC 3.2.1.52). Catalysed by hexosaminidase: OIE69_16995, OIE69_24720.
  GM4 => Galactosylceramide. Galactosylceramide + N-Acetylneuraminate <=> GM4 + H2O (R04018, EC 3.2.1.18). Catalysed by sialidase-1: OIE69_07290.
  Globoside => alpha-D-Galactosyl-(1->4)-beta-D-galactosyl-(1->4)-beta-D-glucosyl-(1<->1)-ceramide. alpha-D-Galactosyl-(1->4)-beta-D-galactosyl-(1->4)-beta-D-glucosyl-(1<->1)-ceramide + N-Acetyl-D-galactosamine <=> Globoside + H2O (R04184, EC 3.2.1.52). Catalysed by hexosaminidase: OIE69_16995, OIE69_24720.
  alpha-D-Galactosyl-(1->4)-beta-D-galactosyl-(1->4)-beta-D-glucosyl-(1<->1)-ceramide => Lactosylceramide. alpha-D-Galactosyl-(1->4)-beta-D-galactosyl-(1->4)-beta-D-glucosyl-(1<->1)-ceramide + H2O <=> D-Galactose + Lactosylceramide (R03618, EC 3.2.1.22). Catalysed by alpha-galactosidase: OIE69_05830, OIE69_05930, OIE69_11085, OIE69_40610.
  N-Acetyl-D-galactosaminyl-(N-acetylneuraminyl)-D-galactosyl-D-glucosylceramide => GM3. N-Acetyl-D-galactosaminyl-(N-acetylneuraminyl)-D-galactosyl-D-glucosylceramide + H2O <=> GM3 + N-Acetyl-D-galactosamine (R04586, EC 3.2.1.52). Catalysed by hexosaminidase: OIE69_16995, OIE69_24720.
  GM3 => Lactosylceramide. Lactosylceramide + N-Acetylneuraminate <=> GM3 + H2O (R03491, EC 3.2.1.18). Catalysed by sialidase-1: OIE69_07290.
  GA2 => Lactosylceramide. GA2 + H2O <=> Lactosylceramide + N-Acetyl-D-galactosamine (R03492, EC 3.2.1.52). Catalysed by hexosaminidase: OIE69_16995, OIE69_24720.
  D-Glucosylsphingosine => Sphingosine. D-Glucosylsphingosine + H2O <=> D-Glucose + Sphingosine (R13178, EC 3.2.1.45). Catalysed by glucosylceramidase: OIE69_11170.
